Steroid biosynthesis - Diuraphis noxia (Russian wheat aphid)
KEGG pathway dnx00100
Organism: Diuraphis noxia (Russian wheat aphid) (Eukaryotes > Animals > Insects > other Insecta)
Projected from a reference pathway through KEGG orthologs, so not all of it need apply to this organism.
Class: Metabolism > Lipid metabolism

Reactions
  Delta7-Avenasterol => 5-Dehydroavenasterol. Delta7-Avenasterol + 2 Ferrocytochrome b5 + Oxygen + 2 H+ <=> 5-Dehydroavenasterol + 2 Ferricytochrome b5 + 2 H2O (R07486, EC 1.14.19.20). Catalysed by Delta7-sterol 5-desaturase: 107172322.
  Isofucosterol => beta-Sitosterol. Isofucosterol + NADPH + H+ <=> beta-Sitosterol + NADP+ (R07488, EC 1.3.1.-). Catalysed by Delta24-sterol reductase: 107163118.
  Episterol => 5-Dehydroepisterol. Episterol + 2 Ferrocytochrome b5 + Oxygen + 2 H+ <=> 5-Dehydroepisterol + 2 Ferricytochrome b5 + 2 H2O (R07491, EC 1.14.19.20). Catalysed by Delta7-sterol 5-desaturase: 107172322.
  24-Methylenecholesterol => Campesterol. 24-Methylenecholesterol + NADPH + H+ <=> Campesterol + NADP+ (R07493, EC 1.3.1.-). Catalysed by Delta24-sterol reductase: 107163118.
  4,4-Dimethyl-5alpha-cholesta-8,14,24-trien-3beta-ol => 14-Demethyllanosterol. 14-Demethyllanosterol + NADP+ <=> 4,4-Dimethyl-5alpha-cholesta-8,14,24-trien-3beta-ol + NADPH + H+ (R05639, EC 1.3.1.70). Catalysed by Delta14-sterol reductase (lamin-B receptor): LBR (107169292).
  Zymosterol <=> 5alpha-Cholest-8-en-3beta-ol. Zymosterol + NADPH + H+ <=> 5alpha-Cholest-8-en-3beta-ol + NADP+ (R07498, EC 1.3.1.72). Catalysed by Delta24-sterol reductase: 107163118.
  Lathosterol => 7-Dehydrocholesterol. Lathosterol + 2 Ferrocytochrome b5 + Oxygen + 2 H+ <=> 7-Dehydrocholesterol + 2 Ferricytochrome b5 + 2 H2O (R07215, EC 1.14.19.20). Catalysed by Delta7-sterol 5-desaturase: 107172322.
  Episterol => 5,7,24(28)-Ergostatrienol. Episterol + 2 Ferrocytochrome b5 + Oxygen + 2 H+ <=> 5,7,24(28)-Ergostatrienol + 2 Ferricytochrome b5 + 2 H2O (R07505). Catalysed by Delta7-sterol 5-desaturase: 107172322.
  24-Methylenecholesterol => 24-epi-Campesterol. 24-Methylenecholesterol + NADPH + H+ <=> 24-epi-Campesterol + NADP+ (R11096, EC 1.3.1.-). Catalysed by Delta24-sterol reductase: 107163118.
  Lanosterol <=> 24,25-Dihydrolanosterol. Lanosterol + NADPH + H+ <=> 24,25-Dihydrolanosterol + NADP+ (R03689, EC 1.3.1.72). Catalysed by Delta24-sterol reductase: 107163118.
  14-Demethyllanosterol <=> 4,4-Dimethyl-5alpha-cholesta-8-en-3beta-ol. 14-Demethyllanosterol + NADPH + H+ <=> 4,4-Dimethyl-5alpha-cholesta-8-en-3beta-ol + NADP+ (R07499, EC 1.3.1.72). Catalysed by Delta24-sterol reductase: 107163118.
  7-Dehydrodesmosterol <=> 7-Dehydrocholesterol. 7-Dehydrodesmosterol + NADPH + H+ <=> 7-Dehydrocholesterol + NADP+ (R07507, EC 1.3.1.72). Catalysed by Delta24-sterol reductase: 107163118.
  Lathosterol <=> 5alpha-Cholesta-7,24-dien-3beta-ol. Lathosterol + NADP+ <=> 5alpha-Cholesta-7,24-dien-3beta-ol + NADPH + H+ (R05703, EC 1.3.1.72). Catalysed by Delta24-sterol reductase: 107163118.
  Cholesterol <=> Desmosterol. Cholesterol + NADP+ <=> Desmosterol + H+ + NADPH (R01457, EC 1.3.1.72). Catalysed by Delta24-sterol reductase: 107163118.
  Cholesterol ester => Cholesterol. Cholesterol ester + H2O <=> Cholesterol + Fatty acid (R01462, EC 3.1.1.13). Catalysed by lysosomal acid lipase/cholesteryl ester hydrolase: 107162223, 107165944, 107170740; bile salt-stimulated lipase: 107168110.
